ABCC3: predicted functional interactions
Reactome functional interaction network. Organism: Homo sapiens.

- ABCC3 has a predicted functional interaction (classifier score) with ABCC1 (0.91), ABCC2 (0.91), VDAC1 (0.89), VDAC2 (0.89), VDAC3 (0.89).